O-Antigen nucleotide sugar biosynthesis - Neptunomonas japonica
KEGG pathway njp00541
Organism: Neptunomonas japonica (Prokaryotes > Bacteria > other Gammaproteobacteria > Neptunomonas)
Projected from a reference pathway through KEGG orthologs, so not all of it need apply to this organism.
Only part of this genome's gene assignments is listed here.
Class: Metabolism > Glycan biosynthesis and metabolism

UDP-GalNAcA biosynthesis, UDP-GlcNAc => UDP-GalNAcA (module M01036, complete in this genome)
Step 1: UDP-N-acetyl-alpha-D-glucosamine => UDP-N-acetyl-2-amino-2-deoxy-D-glucuronate. UDP-N-acetyl-alpha-D-glucosamine + 2 NAD+ + H2O <=> UDP-N-acetyl-2-amino-2-deoxy-D-glucuronate + 2 NADH + 2 H+ (R00421, EC 1.1.1.136). Catalysed by UDP-N-acetyl-D-glucosamine/UDP-N-acetyl-D-galactosamine dehydrogenase: wbpO (NEJAP_0752).
Step 2: UDP-N-acetyl-2-amino-2-deoxy-D-glucuronate <=> UDP-N-acetyl-D-galactosaminuronic acid (R08706, EC 5.1.3.45). Catalysed by UDP-N-acetylglucosamine/UDP-N-acetyl-alpha-D-glucosaminouronate 4-epimerase: wbpP (NEJAP_0753).
Step 3: From the substrate of step 1: UDP-N-acetyl-alpha-D-glucosamine <=> UDP-N-acetyl-D-galactosamine (R00418, EC 5.1.3.7). Catalysed by UDP-N-acetylglucosamine/UDP-N-acetyl-alpha-D-glucosaminouronate 4-epimerase: wbpP.
Step 4: UDP-N-acetyl-D-galactosamine => UDP-N-acetyl-D-galactosaminuronic acid. UDP-N-acetyl-D-galactosamine + 2 NAD+ + H2O <=> UDP-N-acetyl-D-galactosaminuronic acid + 2 NADH + 2 H+ (R06894, EC 1.1.1.-). Catalysed by UDP-N-acetyl-D-glucosamine/UDP-N-acetyl-D-galactosamine dehydrogenase: wbpO.

UDP-ManNAcA biosynthesis, UDP-GlcNAc => UDP-ManNAcA (module M01014, complete in this genome)
Step 1: UDP-N-acetyl-alpha-D-glucosamine <=> UDP-N-acetyl-D-mannosamine (R00420, EC 5.1.3.14). Catalysed by UDP-N-acetylglucosamine 2-epimerase (non-hydrolysing): wecB (NEJAP_0903).
Step 2: UDP-N-acetyl-D-mannosamine => UDP-N-acetyl-D-mannosaminouronate. UDP-N-acetyl-D-mannosamine + 2 NAD+ + H2O <=> UDP-N-acetyl-D-mannosaminouronate + 2 NADH + 2 H+ (R03317, EC 1.1.1.336). Catalysed by UDP-N-acetyl-D-mannosaminuronic acid dehydrogenase: NEJAP_0904, NEJAP_2311.

CMP-KDO biosynthesis, ribulose-5P => CMP-KDO (module M00063, partly present)
Step 1: D-Ribulose 5-phosphate <=> D-Arabinose 5-phosphate. D-Arabinose 5-phosphate <=> D-Ribulose 5-phosphate (R01530, EC 5.3.1.13). Catalysed by arabinose-5-phosphate isomerase: NEJAP_2770.
Step 2: D-Arabinose 5-phosphate => 3-Deoxy-D-manno-octulosonate 8-phosphate. 3-Deoxy-D-manno-octulosonate 8-phosphate + Orthophosphate <=> Phosphoenolpyruvate + D-Arabinose 5-phosphate + H2O (R03254, EC 2.5.1.55). Catalysed by 2-dehydro-3-deoxyphosphooctonate aldolase (KDO 8-P synthase): kdsA (NEJAP_1012).
Step 3: 3-Deoxy-D-manno-octulosonate 8-phosphate => 3-Deoxy-D-manno-octulosonate. Reaction R03350.
Step 4: 3-Deoxy-D-manno-octulosonate => CMP-3-deoxy-D-manno-octulosonate. CTP + 3-Deoxy-D-manno-octulosonate <=> Diphosphate + CMP-3-deoxy-D-manno-octulosonate (R03351, EC 2.7.7.38). Catalysed by 3-deoxy-manno-octulosonate cytidylyltransferase (CMP-KDO synthetase): kdsB (NEJAP_2136).

Further reactions
- UDP-N-acetyl-alpha-D-glucosamine => UDP-2-acetamido-4-dehydro-2,6-dideoxyglucose. UDP-N-acetyl-alpha-D-glucosamine <=> UDP-2-acetamido-4-dehydro-2,6-dideoxyglucose + H2O (R10266, EC 4.2.1.135). Catalysed by UDP-N-acetylglucosamine 4,6-dehydratase: wbpM (NEJAP_0763).
- UDP-glucose => UDP-glucuronate. UDP-glucose + H2O + 2 NAD+ <=> UDP-glucuronate + 2 NADH + 2 H+ (R00286, EC 1.1.1.22). Catalysed by UDPglucose 6-dehydrogenase: NEJAP_0906, NEJAP_0923.
- Sedoheptulose 7-phosphate <=> D-glycero-beta-D-manno-Heptose 7-phosphate (R05645, EC 5.3.1.28). Catalysed by D-sedoheptulose 7-phosphate isomerase: gmhA (NEJAP_0944).
- CDP-4-dehydro-6-deoxy-D-glucose => CDP-4-dehydro-3,6-dideoxy-D-glucose. CDP-4-dehydro-3,6-dideoxy-D-glucose + NAD+ + H2O <=> CDP-4-dehydro-6-deoxy-D-glucose + NADH + H+ (R03391, EC 1.17.1.1). Catalysed by CDP-4-dehydro-6-deoxyglucose reductase, E3: ascD (NEJAP_3467).
- CDP-4-dehydro-6-deoxy-D-glucose => CDP-4-dehydro-3,6-dideoxy-D-glucose. CDP-4-dehydro-3,6-dideoxy-D-glucose + NADP+ + H2O <=> CDP-4-dehydro-6-deoxy-D-glucose + NADPH + H+ (R03392, EC 1.17.1.1). Catalysed by CDP-4-dehydro-6-deoxyglucose reductase, E3: ascD.
- dTDP-4-dehydro-beta-L-rhamnose => dTDP-L-rhamnose. dTDP-L-rhamnose + NADP+ <=> dTDP-4-dehydro-beta-L-rhamnose + NADPH + H+ (R02777, EC 1.1.1.133). Catalysed by dTDP-4-dehydrorhamnose reductase: rfbD (NEJAP_3386).
- Sedoheptulose 7-phosphate <=> D-glycero-alpha-D-manno-Heptose 7-phosphate (R09769, EC 5.3.1.28). Catalysed by D-sedoheptulose 7-phosphate isomerase: gmhA.
- GDP-4-dehydro-6-deoxy-D-mannose => GDP-4-amino-4,6-dideoxy-alpha-D-mannose. GDP-4-amino-4,6-dideoxy-alpha-D-mannose + 2-Oxoglutarate <=> GDP-4-dehydro-6-deoxy-D-mannose + L-Glutamate (R10460, EC 2.6.1.102). Catalysed by perosamine synthetase: NEJAP_0811.
- D-Mannose 1-phosphate <=> GDP-mannose. GTP + D-Mannose 1-phosphate <=> Diphosphate + GDP-mannose (R00885, EC 2.7.7.13). Catalysed by mannose-1-phosphate guanylyltransferase: manC (NEJAP_0919).
- D-Glucose 1-phosphate <=> UDP-glucose. UTP + D-Glucose 1-phosphate <=> Diphosphate + UDP-glucose (R00289, EC 2.7.7.9). Catalysed by UTP--glucose-1-phosphate uridylyltransferase: galU (NEJAP_0925).
- N-Acetyl-alpha-D-glucosamine 1-phosphate => UDP-N-acetyl-alpha-D-glucosamine. UTP + N-Acetyl-alpha-D-glucosamine 1-phosphate <=> Diphosphate + UDP-N-acetyl-alpha-D-glucosamine (R00416, EC 2.7.7.23). Catalysed by bifunctional UDP-N-acetylglucosamine pyrophosphorylase / glucosamine-1-phosphate N-acetyltransferase: glmU (NEJAP_3687).

Modules complete in this genome
- UDP-GalNAcA biosynthesis, UDP-GlcNAc => UDP-GalNAcA (M01036)
- UDP-ManNAcA biosynthesis, UDP-GlcNAc => UDP-ManNAcA (M01014)
